Organism: Olea europaea
Source: MapMan bin assignment (PLAZA 5.0)

Genes assigned to this bin (2):
- Oeu023137.3
- Oeu029712.1

MapMan bin: DNA damage response > base excision repair (BER) > apurinic/apyrimidinic (AP) endonuclease activities > AP-endonuclease (ARP)
Identifier: 14.5.10.3
Parent bin: DNA damage response > base excision repair (BER) > apurinic/apyrimidinic (AP) endonuclease activities
